Organism: Kocuria subflava. Proteins placed by automatic annotation (unreviewed entries).

Sub-pathway: L-glutamate 5-semialdehyde from L-glutamate
Step 1 of 2: glutamate 5-kinase (EC 2.7.2.11). Genes: proB (GTW58_06465, A0A846TK57)
  L-glutamate + ATP = L-glutamyl 5-phosphate + ADP [RHEA:14877]
Step 2 of 2: glutamate-5-semialdehyde dehydrogenase (EC 1.2.1.41). Genes: proA (GTW58_06460, A0A846TWI3)
  L-glutamate 5-semialdehyde + phosphate + NADP(+) = L-glutamyl 5-phosphate + NADPH + H(+) [RHEA:19541]

Sub-pathway: L-proline from L-glutamate 5-semialdehyde
Step 1 of 1: pyrroline-5-carboxylate reductase (EC 1.5.1.2). Genes: proC (GTW58_01495, A0A846U1P4)
  L-proline + NADP(+) = (S)-1-pyrroline-5-carboxylate + NADPH + 2 H(+) [RHEA:14109]
  L-proline + NAD(+) = (S)-1-pyrroline-5-carboxylate + NADH + 2 H(+) [RHEA:14105]

Pathway: L-proline biosynthesis (amino-acid biosynthesis) in Kocuria subflava.
